Pathway: Valine, leucine and isoleucine biosynthesis - Tuanshanicoccus lijuaniae
KEGG pathway tlj00290
Organism: Tuanshanicoccus lijuaniae (Prokaryotes > Bacteria > Bacilli > Tuanshanicoccus)
Derived from the reference map by orthology, which does not show that the pathway is active here.
Only part of this genome's gene assignments is listed here.
Class: Metabolism > Amino acid metabolism

## Reactions
* L-Threonine => 2-Oxobutanoate. L-Threonine <=> 2-Oxobutanoate + Ammonia (R00996, EC 4.3.1.19). Catalysed by threonine dehydratase: I4Q36_02730.
